1217713.3 (emmamglass/ProbioticsAndWomensHealth): Phenylalanine metabolism
Organism: Acinetobacter proteolyticus
29 reactions and 58 genes.
The model file names no subsystems; reactions are grouped by the subsystem or pathway that their identifiers have in BiGG, VMH, KEGG or MetaCyc, so a group may be only a fragment of its pathway.
The model names genes by KEGG entries, such as ads:FPL17_06455. These are probably homologs, not this organism's own genes.

reaction | equation | compartment | EC | gene rule | PMID
rxn38314_c: Phenylpyruvate Dioxygenase | Phenylpyruvate + O2 → 2-Hydroxyphenylacetate + CO2 | cytosol | 1.13.11.27 | ads:FPL17_06455 | -
rxn37809_c: 3-Hydroxyadipyl-Coa Dehydrogenase | (3S)-3-Hydroxyadipyl-CoA + NAD ⇌ 3-Oxoadipyl-CoA + NADH + H+ | cytosol | 1.1.1.157, 1.1.1.35 | aug:URS_0486 or ads:FPL17_09165 or ads:FPL17_12680 or ads:FPL17_05950 | -
rxn00598_c: Succinyl-CoA:acetyl-CoA C-acyltransferase | Acetyl-CoA + Succinyl-CoA ⇌ 3-Oxoadipyl-CoA + CoA | cytosol | 2.3.1.-, 2.3.1.16, 2.3.1.174 | ads:FPL17_12685 or ads:FPL17_09070 or ads:FPL17_05945 | -
rxn37816_c: 2,3-Dehydroadipyl-Coa Hydratase | (3S)-3-Hydroxyadipyl-CoA ⇌ 5-Carboxy-2-pentenoyl-CoA + H2O | cytosol | 4.2.1.17 | aug:URS_0486 or dex:HWD60_13890 or ads:FPL17_13720 or pspg:AK823_06965 or abn:AB57_1524 or lfa:LFA_0934 or ads:FPL17_12680 or ads:FPL17_09735 | -
rxn38535_c: 3-oxo-5,6-dehydrosuberyl-CoA thiolase | CoA + (5Z)-7-carboxy-3-oxohept-5-enoyl-CoA ⇌ Acetyl-CoA + 5-Carboxy-2-pentenoyl-CoA | cytosol | 2.3.1.16 | amd:AMED_1060 or ads:FPL17_05955 or psuu:Psuf_001480 | -
rxn32711_c: Acetaldehyde Dehydrogenase (Acetylating) | NAD + CoA + Acetaldehyde ⇌ NADH + Acetyl-CoA + H+ | cytosol | 1.2.1.10 | ads:FPL17_05440 | -
rxn32389_c: 2-phenylacetamide amidohydrolase | 2-Phenylacetamide + H2O + H+ ⇌ PACT + NH3 | cytosol | 3.5.1.4 | ads:FPL17_06420 or lagg:B0E33_10030 or ads:FPL17_09155 or vei:Veis_0353 | -
rxn29989_c: Aldehyde Dehydrogenase (Phenylacetaldehyde, Nad) | alpha-Tolualdehyde + H2O + NAD ⇌ NADH + H+ + PACT | cytosol | 1.2.1.39, 1.2.1.5 | acb:A1S_1852 | -
rxn30045_c: Phenylacetate-Coa Ligase | ATP + CoA + PACT → PPi + AMP + 2 H+ + Phenylacetyl-CoA | cytosol | 6.2.1.30 | dba:Dbac_1405 or ads:FPL17_05940 | -
rxn04999_c: phenylacetyl-CoA:quinone oxidoreductase | 2 Chinone + Phenylacetyl-CoA + H2O ⇌ Phenylglyoxylyl-CoA + 2 Quinol | cytosol | 1.17.5.1 | aza:AZKH_2905 | -
rxn05047_c: phenylglyoxylyl-CoA hydrolase | H2O + Phenylglyoxylyl-CoA → Benzoylformate + CoA + H+ | cytosol | 3.1.2.25 | aza:AZKH_2905 | -
rxn16679_c: Phenylacetyl-Coa:Oxygen Oxidoreductase (1,2-Epoxidizing) | NADPH + O2 + H+ + Phenylacetyl-CoA → 2-(1,2-Epoxy-1,2-dihydrophenyl)acetyl-CoA + H2O + NADP | cytosol | 1.14.13.149 | aeb:C6I20_03080 or acb:A1S_1340 or ads:FPL17_05970 or acal:BUM88_06185 or grs:C7S20_06035 or ndk:I601_2864 or ads:FPL17_05975 or acc:BDGL_000682 | -
rxn16681_c: R09840 | H2O + Phenylacetyl-CoA → 2-phenylacetate + CoA + H+ | cytosol | 3.1.2.- | nod:FOH10_06810 or tvu:AB849_007775 or koc:AB185_21660 or sfu:Sfum_3091 or dfi:AXF13_08715 or ahl:AHTJS_05770 | -
rxn00540_c: 4-Hydroxy-2-Oxopentanoate Pyruvate-Lyase (Acetaldehyde-Forming) | Pyruvate + Acetaldehyde ⇌ 4-Hydroxy-2-oxovalerate | cytosol | 4.1.3.39 | ads:FPL17_05445 | -
rxn01893_c: 2-oxopent-4-enoate hydratase | Oxopent-4-enoate + H2O ⇌ 4-Hydroxy-2-oxovalerate | cytosol | 4.2.1.80 | ads:FPL17_05435 or ebw:BWG_0239 | -
rxn16677_c: 2-oxepin-2(3H)-ylideneacetyl-CoA hydrolyase | 2-Oxepin-2(3H)-ylideneacetyl-CoA + H2O ⇌ (5Z)-3,8-dioxooct-5-enoyl-CoA | cytosol | 3.3.2.12, 3.7.1.16 | ads:FPL17_05990 | -
rxn16661_c: 3-Oxo-5,6-Dehydrosuberyl-Coa Semialdehyde:Nadp+ Oxidoreductase | (5Z)-3,8-dioxooct-5-enoyl-CoA + H2O + NADP ⇌ (5Z)-7-carboxy-3-oxohept-5-enoyl-CoA + NADPH + 2 H+ | cytosol | 1.17.1.7, 1.2.1.91 | ads:FPL17_05990 | -
rxn19157_c: Aminephen-Rxn.P | Phenethylamine + H2O + O2 → NH3 + H2O2 + alpha-Tolualdehyde | cytosol | 1.4.3.21, 1.4.3.4, 1.4.3.6 | ads:FPL17_09110 or tom:BWR18_15485 | -
rxn38430_c: Phenylethylalcohol:NAD+ oxidoreductase | NADH + H+ + alpha-Tolualdehyde ⇌ 2-phenylethanol + NAD | cytosol | 1.1.1.1, 1.1.1.90 | agu:AS4_15690 | -
rxn04598_c: trans-Cinnamate,NADH:oxygen oxidoreductase (2,3-hydroxylating) | (E)-Cinnamate + NADH + O2 + H+ → cis-3-(3-Carboxyethenyl)-3,5-cyclohexadiene-1,2-diol + NAD | cytosol | 1.14.12.19 | acw:A0J50_18470 or ano:RR32_06810 or bfn:OI25_5507 or ads:FPL17_02560 | -
rxn16678_c: 2-(1,2-Epoxy-1,2-Dihydrophenyl)Acetyl-Coa Isomerase | 2-Oxepin-2(3H)-ylideneacetyl-CoA → 2-(1,2-Epoxy-1,2-dihydrophenyl)acetyl-CoA | cytosol | 5.3.3.18 | amd:AMED_1060 or ads:FPL17_05955 or psuu:Psuf_001480 | -
rxn38254_c: Phenylalanine Transaminase | L-Glutamate + Phenylpyruvate ⇌ 2-Oxoglutarate + L-Phenylalanine | cytosol | 2.6.1.1, 2.6.1.5, 2.6.1.57 | ads:FPL17_01245 or ads:FPL17_10950 or ads:FPL17_13835 | -
rxn01610_c: Phenylpropanoate:NAD+ delta2-oxidoreductase | NADH + H+ + (E)-Cinnamate ⇌ Phenylpropanoate + NAD | cytosol | 1.3.1.31 | cdrk:B9W14_03570 | -
rxn04597_c: 3-phenylpropanoate,NADH:oxygen oxidoreductase (2,3-hydroxylating) | Phenylpropanoate + NADH + O2 + H+ → cis-3-(3-carboxyethyl)-3,5-cyclohexadiene-1,2-diol + NAD | cytosol | 1.14.12.19 | acw:A0J50_18470 or ano:RR32_06810 or bfn:OI25_5507 or ads:FPL17_02560 | -
rxn04601_c: 3-(3-Hydroxyphenyl)Propanoate,Nadh:Oxygen Oxidoreductase (2-Hydroxylating) | Dihydro-3-coumaric acid + NADH + O2 + H+ → 2,3-Dihydroxyphenylpropanoate + H2O + NAD | cytosol | 1.14.13.127 | ads:FPL17_05430 | -
rxn04602_c: (2E)-3-(3-Hydroxyphenyl)Prop-2-Enoate,Nadh:Oxygen Oxidoreductase (2-Hydroxylating) | 3-Coumaric acid + NADH + O2 + H+ → 2,3-dihydroxicinnamic acid + H2O + NAD | cytosol | 1.14.13.127 | ads:FPL17_05430 | -
rxn33688_c: Caffeoyl-CoA O-methyltransferase | Caffeoyl-CoA + S-Adenosyl-L-methionine ⇌ Feruloyl-CoA + S-Adenosyl-homocysteine + H+ | cytosol | 2.1.1.104 | shg:Sph21_2661 | -
rxn04604_c: 2-hydroxy-6-ketononotrienedioate hydrolase | 2-Hydroxy-6-ketononatrienedioate + H2O → H+ + Fumarate + Oxopent-4-enoate | cytosol | 3.7.1.-, 3.7.1.14 | meta:Y590_18820 | -
rxn01895_c: 2-Hydroxy-6-Oxonona-2,4-Diene-1,9-Dioate Succinylhydrolase | 2-Hydroxy-6-oxonona-2,4-diene-1,9-dioate + H2O → Succinate + H+ + Oxopent-4-enoate | cytosol | 3.7.1.-, 3.7.1.14 | meta:Y590_18820 | -